Pathway: O-Antigen nucleotide sugar biosynthesis - Deinococcus deserti
KEGG pathway ddr00541
Organism: Deinococcus deserti (Prokaryotes > Bacteria > Deinococcota > Deinococcus)
Derived from the reference map by orthology, which does not show that the pathway is active here.
Class: Metabolism > Glycan biosynthesis and metabolism

The O-antigen is a repetitive glycan polymer with a repeat unit of two to six sugar residues, and comprises the outermost and immunogenic domain of the lipopolysaccharide (map00540). Most of the sugar residues are derived from nucleotide sugars and the genes for their biosynthesis seem to be well conserved among Gram-negative bacterial species. They include UDP-sugars synthesized from Glc-1P via UDP-Glc or from GlcNAc-1P via UDP-GlcNAc, GDP-sugars synthesized from Fru-6P via GDP-Man, and dTDP-sugars and CDP-sugars synthesized from Glc-1P via dTDP-Glc and CDP-Glc, respectively. CMP-sugars are also synthesized from UDP-GlcNAc. The O-antigen nucleotide sugar biosynthesis genes often form gene clusters with glycosyltransferase genes and other processing genes such as for translocation and polymerization.

dTDP-L-Rha biosynthesis, Glc-1P => dTDP-L-Rha (module M00793, complete in this genome):
1) D-Glucose 1-phosphate => dTDP-glucose. dTTP + D-Glucose 1-phosphate <=> Diphosphate + dTDP-glucose (R02328, EC 2.7.7.24). Catalysed by glucose-1-phosphate thymidylyltransferase: Deide_19230, rmlA (Deide_20316), Deide_2p00200.
2) dTDP-glucose => dTDP-4-oxo-6-deoxy-D-glucose. dTDP-glucose <=> dTDP-4-oxo-6-deoxy-D-glucose + H2O (R06513, EC 4.2.1.46). Catalysed by dTDP-glucose 4,6-dehydratase: Deide_20317.
3) dTDP-4-oxo-6-deoxy-D-glucose <=> dTDP-4-dehydro-beta-L-rhamnose (R06514, EC 5.1.3.13). Catalysed by dTDP-4-dehydrorhamnose 3,5-epimerase: Deide_20315.
4) dTDP-4-dehydro-beta-L-rhamnose => dTDP-L-rhamnose. dTDP-L-rhamnose + NADP+ <=> dTDP-4-dehydro-beta-L-rhamnose + NADPH + H+ (R02777, EC 1.1.1.133). Catalysed by dTDP-4-dehydrorhamnose reductase: Deide_20253.

UDP-GalNAcA biosynthesis, UDP-GlcNAc => UDP-GalNAcA (module M01036, partly present):
1) UDP-N-acetyl-alpha-D-glucosamine => UDP-N-acetyl-2-amino-2-deoxy-D-glucuronate. UDP-N-acetyl-alpha-D-glucosamine + 2 NAD+ + H2O <=> UDP-N-acetyl-2-amino-2-deoxy-D-glucuronate + 2 NADH + 2 H+ (R00421, EC 1.1.1.136). Catalysed by UDP-N-acetyl-D-glucosamine/UDP-N-acetyl-D-galactosamine dehydrogenase: Deide_20300.
2) UDP-N-acetyl-2-amino-2-deoxy-D-glucuronate <=> UDP-N-acetyl-D-galactosaminuronic acid. Reaction R08706. No gene is listed for this step.
3) From the substrate of step 1: UDP-N-acetyl-alpha-D-glucosamine => UDP-N-acetyl-D-galactosamine. Reaction R00418. No gene is listed for this step.
4) UDP-N-acetyl-D-galactosamine => UDP-N-acetyl-D-galactosaminuronic acid. UDP-N-acetyl-D-galactosamine + 2 NAD+ + H2O <=> UDP-N-acetyl-D-galactosaminuronic acid + 2 NADH + 2 H+ (R06894, EC 1.1.1.-). Catalysed by UDP-N-acetyl-D-glucosamine/UDP-N-acetyl-D-galactosamine dehydrogenase: Deide_20300.

Further reactions:
* N-Acetyl-D-mannosamine => N-Acetyl-D-mannosamine 6-phosphate. ATP + N-Acetyl-D-mannosamine <=> ADP + N-Acetyl-D-mannosamine 6-phosphate (R02705, EC 2.7.1.60). Catalysed by N-acylmannosamine kinase: Deide_13660, nanK (Deide_3p01080).
* UDP-N-acetyl-alpha-D-glucosamine <=> UDP-N-acetyl-D-mannosamine (R00420, EC 5.1.3.14). Catalysed by UDP-N-acetylglucosamine 2-epimerase (non-hydrolysing): Deide_11860.
* N-Acetyl-alpha-D-glucosamine 1-phosphate => UDP-N-acetyl-alpha-D-glucosamine. UTP + N-Acetyl-alpha-D-glucosamine 1-phosphate <=> Diphosphate + UDP-N-acetyl-alpha-D-glucosamine (R00416, EC 2.7.7.23). Catalysed by bifunctional UDP-N-acetylglucosamine pyrophosphorylase / glucosamine-1-phosphate N-acetyltransferase: glmU (Deide_07500).

Compounds on the reference map, across all species:
UDP-glucose; UDP-N-acetyl-alpha-D-glucosamine; UDP-alpha-D-galactose; D-Fructose 6-phosphate; GDP-mannose; D-Glucose 1-phosphate; CMP-N-acetylneuraminate; UDP-glucuronate; UDP-N-acetyl-D-galactosamine; N-Acetylneuraminate; D-Mannose 6-phosphate; GDP-L-fucose; CDP-glucose; UDP-D-galacturonate; D-Mannose 1-phosphate; N-Acetyl-D-mannosamine; dTDP-4-dehydro-beta-L-rhamnose; dTDP-glucose; UDP-N-acetyl-D-mannosamine; CDP-4-dehydro-6-deoxy-D-glucose; GDP-4-dehydro-6-deoxy-D-mannose; CDP-abequose; UDP-L-iduronate; GDP-6-deoxy-D-talose; GDP-6-deoxy-D-mannose; dTDP-6-deoxy-beta-L-talose; dTDP-L-rhamnose; CDP-3,6-dideoxy-D-glucose; CDP-3,6-dideoxy-D-mannose; UDP-alpha-D-galactofuranose; dTDP-4-amino-4,6-dideoxy-D-glucose; CDP-4-dehydro-3,6-dideoxy-D-glucose; dTDP-4-amino-4,6-dideoxy-D-galactose; N-Acetyl-alpha-D-glucosamine 1-phosphate; UDP-N-acetyl-2-amino-2-deoxy-D-glucuronate; UDP-2-acetamido-4-dehydro-2,6-dideoxyglucose; UDP-2-acetamido-4-amino-2,4,6-trideoxy-alpha-D-glucose; dTDP-4-acetamido-4,6-dideoxy-D-glucose; UDP-N-acetyl-D-mannosaminouronate; dTDP-D-fucose; dTDP-4-oxo-6-deoxy-D-glucose; dTDP-3-oxo-6-deoxy-D-glucose; dTDP-3-amino-3,6-dideoxy-D-glucose; UDP-N-acetyl-D-galactosaminuronic acid; CDP-4-dehydro-3,6-dideoxy-D-glucose epimer; CDP-ascarylose; UDP-2,3-diacetamido-2,3-dideoxy-alpha-D-glucuronate; UDP-2,3-diacetamido-2,3-dideoxy-alpha-D-mannuronate; UDP-2-acetamido-2,6-dideoxy-beta-L-arabino-hexos-4-ulose; dTDP-3-amino-3,6-dideoxy-alpha-D-galactopyranose; dTDP-3-dehydro-6-deoxy-alpha-D-galactopyranose; UDP-4-amino-4,6-dideoxy-N-acetyl-beta-L-altrosamine; UDP-2,4-bis(acetamido)-2,4,6-trideoxy-beta-L-altropyranose; 2,4-Bis(acetamido)-2,4,6-trideoxy-beta-L-altropyranose; Pseudaminic acid; CMP-pseudaminic acid; dTDP-3-acetamido-3,6-dideoxy-alpha-D-galactopyranose; UDP-2-acetamido-3-amino-2,3-dideoxy-alpha-D-glucuronate; UDP-2-acetamido-2-deoxy-alpha-D-ribo-hex-3-uluronate; dTDP-4-acetamido-4,6-dideoxy-alpha-D-galactose; GDP-4-dehydro-3,6-dideoxy-alpha-D-mannose; GDP-beta-L-colitose; GDP-4-amino-4,6-dideoxy-alpha-D-mannose; GDP-4-acetamido-4,6-dideoxy-alpha-D-mannose; dTDP-alpha-D-fucofuranose; UDP-2-acetamido-2,6-dideoxy-beta-L-talose; UDP-2-acetamido-2,6-dideoxy-beta-L-lyxo-4-hexulose; UDP-N-acetyl-beta-L-fucosamine; UDP-2-acetamido-2-deoxy-alpha-D-galacturonamide; UDP-2,3-dideoxy-2-acetamido-3-acetamidino-alpha-D-mannuronic acid; UDP-2-acetamido-4-(D-alanylamino)-2,4,6-trideoxy-alpha-D-glucopyranose; UDP-2-acetamido-4-(D-alanylamino)-2,4,6-trideoxy-alpha-D-mannopyranose; 2-Acetamido-4-(D-alanylamino)-2,4,6-trideoxy-D-mannopyranose; 5-N-Acetyl-7-N-(D-alanyl)-legionaminic acid; CMP-5-N-acetyl-7-N-(D-alanyl)-legionaminic acid; UDP-2,4-diacetamido-2,4,6-trideoxy-beta-L-idose; UDP-2,4-diacetamido-2,4,6-trideoxy-beta-L-gulose; 2,4-Diacetamido-2,4,6-trideoxy-beta-L-gulose; 5,7-Diacetamido-3,5,7,9-tetradeoxy-L-glycero-D-galacto-non-2-ulosonic acid; CMP-5,7-diacetamido-3,5,7,9-tetradeoxy-L-glycero-D-galacto-non-2-ulosonic acid; dTDP-3-acetamido-3,6-dideoxy-alpha-D-glucose; UDP-2-acetamido-2,6-dideoxy-beta-L-mannose; UDP-2-acetamido-2,6-dideoxy-beta-L-glucose; UDP-2-acetamido-2,6-dideoxy-alpha-D-galactose; UDP-2-acetamido-2,6-dideoxy-alpha-D-glucose; UDP-2,6-dideoxy-2-acetamidino-beta-L-galactose; UDP-4-amino-4,6-dideoxy-N-acetyl-beta-L-idosamine; GDP-N-formyl-alpha-D-perosamine; UDP-2-acetamido-4-amino-2,4,6-trideoxy-D-galactose; UDP-2-acetamido-2-deoxy-L-altruronic acid

Modules complete in this genome:
* dTDP-L-Rha biosynthesis, Glc-1P => dTDP-L-Rha (M00793)

Related pathways:
* Amino sugar and nucleotide sugar metabolism
